Selenocysteinyl-tRNA(Sec) biosynthesis in Pavo cristatus

Class: Aminoacyl-tRNA biosynthesis. Proteins placed by automatic annotation (unreviewed entries).

Sub-pathway: selenocysteinyl-tRNA(Sec) from L-seryl-tRNA(Sec) (archaeal/eukaryal route)
Step 2 of 2: O-phospho-L-seryl-tRNA(Sec):L-selenocysteinyl-tRNA synthase (EC 2.9.1.2). Genes: ENSPSTG00000010576.1 (A0A8C9FFB8)
  O-phospho-L-seryl-tRNA(Sec) + selenophosphate + H2O = L-selenocysteinyl-tRNA(Sec) + 2 phosphate [RHEA:25041]
